Polyketide sugar unit biosynthesis - Neptunomonas concharum
KEGG pathway ncu00523
Organism: Neptunomonas concharum (Prokaryotes > Bacteria > other Gammaproteobacteria > Neptunomonas)
Derived from the reference map by orthology, which does not show that the pathway is active here.
Class: Metabolism > Metabolism of terpenoids and polyketides

dTDP-L-Rha biosynthesis, Glc-1P => dTDP-L-Rha (module M00793, complete in this genome):
Step 1: D-Glucose 1-phosphate => dTDP-glucose. dTTP + D-Glucose 1-phosphate <=> Diphosphate + dTDP-glucose (R02328, EC 2.7.7.24). Catalysed by glucose-1-phosphate thymidylyltransferase: rfbA (F0U83_03600).
Step 2: dTDP-glucose => dTDP-4-oxo-6-deoxy-D-glucose. dTDP-glucose <=> dTDP-4-oxo-6-deoxy-D-glucose + H2O (R06513, EC 4.2.1.46). Catalysed by dTDP-glucose 4,6-dehydratase: rfbB (F0U83_03590).
Step 3: dTDP-4-oxo-6-deoxy-D-glucose <=> dTDP-4-dehydro-beta-L-rhamnose (R06514, EC 5.1.3.13). Catalysed by dTDP-4-dehydrorhamnose 3,5-epimerase: rfbC (F0U83_03605).
Step 4: dTDP-4-dehydro-beta-L-rhamnose => dTDP-L-rhamnose. dTDP-L-rhamnose + NADP+ <=> dTDP-4-dehydro-beta-L-rhamnose + NADPH + H+ (R02777, EC 1.1.1.133). Catalysed by dTDP-4-dehydrorhamnose reductase: rfbD (F0U83_03595), rfbD (F0U83_15620).

Modules complete in this genome:
* dTDP-L-Rha biosynthesis, Glc-1P => dTDP-L-Rha (M00793)
